KDO(2)-lipid A biosynthesis in Pseudomonas fulva 12-X

Class: Glycolipid biosynthesis. Proteins placed by automatic annotation (unreviewed entries).

Sub-pathway: KDO(2)-lipid A from CMP-3-deoxy-D-manno-octulosonate and lipid IV(A)
Step 3 of 4: Kdo2-lipid IVA acyltransferase (EC 2.3.1.241). Genes: lpxL (Psefu_1721, F6AIP4)
  an alpha-Kdo-(2->4)-alpha-Kdo-(2->6)-lipid IVA + a fatty acyl-[ACP] = an alpha-Kdo-(2->4)-alpha-Kdo-(2->6)-(acyl)-lipid IVA + holo-[ACP] [RHEA:69396]

Not placed at a step:
Other members. Genes: acpP (Psefu_2728, F6AH67)
